DTTP biosynthesis in Amycolatopsis rhizosphaerae

Class: Pyrimidine metabolism. Proteins placed by automatic annotation (unreviewed entries).

Member: thymidylate synthase (FAD) (EC 2.1.1.148). Genes: thyX (FNH05_35515, A0A558A2F8)
  dUMP + (6R)-5,10-methylene-5,6,7,8-tetrahydrofolate + NADPH + H(+) = dTMP + (6S)-5,6,7,8-tetrahydrofolate + NADP(+) [RHEA:29043]
